Glutathione biosynthesis in Phtheirospermum japonicum

Class: Sulfur metabolism. Proteins placed by automatic annotation (unreviewed entries).

Sub-pathway: glutathione from L-cysteine and L-glutamate
Step 2 of 2: glutathione synthase (EC 6.3.2.3). Genes: PHJA_001028200 (A0A830C061)
  gamma-L-glutamyl-L-cysteine + glycine + ATP = glutathione + ADP + phosphate + H(+) [RHEA:13557]

Not placed at a step:
Other members. Genes: PHJA_002074700 (A0A830CJ31), PHJA_002062200 (A0A830CTI5)
